Anaplerotic Reactions in Williamsia herbipolensis ARP1
Subsystem of EMBL GEMs Williamsia herbipolensis ARP1, a genome-scale metabolic model of Williamsia herbipolensis ARP1. It holds 6 reactions and 7 genes.
The model file names no subsystems; reactions are grouped by the subsystem or pathway that their identifiers have in BiGG, VMH, KEGG or MetaCyc, so a group may be only a fragment of its pathway.

1. Isocitrate lyase, EC 4.1.3.1
   Isocitrate → Glyoxylate + Succinate  (cytosol)
   Genes: WP_045821725.1

2. Malate synthase, EC 2.3.3.9
   Acetyl-CoA + Glyoxylate + H2O → CoA + H+ + L-Malate  (cytosol)
   Genes: WP_045822891.1

3. Inorganic diphosphatase, EC 3.6.1.1
   H2O + Diphosphate → H+ + 2 Phosphate  (cytosol)
   Genes: WP_045821893.1 or WP_045824417.1 or WP_082079764.1

4. Inorganic triphosphatase, EC 3.6.1.25
   H2O + Inorganic triphosphate → H+ + Phosphate + Diphosphate  (cytosol)
   Genes: WP_045821893.1 or WP_082079764.1

5. Phosphoenolpyruvate carboxylase, EC 4.1.1.31
   CO2 + H2O + Phosphoenolpyruvate → H+ + Oxaloacetate + Phosphate  (cytosol)
   Genes: WP_082080117.1

6. Phosphoenolpyruvate carboxykinase, EC 4.1.1.49
   ATP + Oxaloacetate → ADP + CO2 + Phosphoenolpyruvate  (cytosol)
   Genes: WP_045821272.1

Genes: WP_045821725.1, WP_045822891.1, WP_045821893.1, WP_045824417.1, WP_082079764.1, WP_082080117.1, WP_045821272.1